Organism: Vanilla planifolia
Source: MapMan bin assignment (PLAZA 5.0)

Genes assigned to this bin (1):
- HPP92_009327

MapMan bin: Protein homeostasis > ubiquitin-proteasome system > N-degron pathways > Ac/N-degron pathway > Doa10 E3 ubiquitin ligase complex > E2 ubiquitin-conjugating component Ubc33/34
Identifier: 19.2.1.1.1.3
Parent bin: Protein homeostasis > ubiquitin-proteasome system > N-degron pathways > Ac/N-degron pathway > Doa10 E3 ubiquitin ligase complex
